A KEGG organism pathway
Organism: Halotia branconii (Prokaryotes > Bacteria > Cyanobacteriota > Halotia)
Derived from the reference map by orthology, which does not show that the pathway is active here.

## Reactions
L-Asparagine => L-Aspartate. L-Asparagine + H2O <=> L-Aspartate + Ammonia (R00485, EC 3.5.1.1). Catalysed by L-asparaginase: QI031_24790; L-asparaginase / beta-aspartyl-peptidase: QI031_01785.
3-Cyano-L-alanine => gamma-Glutamyl-beta-cyanoalanine. 3-Cyano-L-alanine + L-Glutamate <=> gamma-Glutamyl-beta-cyanoalanine + H2O (R03970, EC 2.3.2.2). Catalysed by gamma-glutamyltranspeptidase / glutathione hydrolase: ggt (QI031_19930).
3-Aminopropiononitrile => gamma-Glutamyl-beta-aminopropiononitrile. 3-Aminopropiononitrile + L-Glutamate <=> gamma-Glutamyl-beta-aminopropiononitrile + H2O (R03971, EC 2.3.2.2). Catalysed by gamma-glutamyltranspeptidase / glutathione hydrolase: ggt.
Glycine <=> L-Serine. 5,10-Methylenetetrahydrofolate + Glycine + H2O <=> Tetrahydrofolate + L-Serine (R00945, EC 2.1.2.1). Catalysed by glycine hydroxymethyltransferase: glyA (QI031_26960).

The pathway described above: Cyanoamino acid metabolism - Halotia branconii
KEGG pathway hbq00460
Class: Metabolism > Metabolism of other amino acids
